A KEGG organism pathway
Organism: Peribacillus sedimenti (Prokaryotes > Bacteria > Bacilli > Peribacillus)
Derived from the reference map by orthology, which does not show that the pathway is active here.
Only part of this genome's gene assignments is listed here.

Reactions:
* L-Methionine => S-Adenosyl-L-methionine. Orthophosphate + Diphosphate + S-Adenosyl-L-methionine <=> ATP + L-Methionine + H2O (R00177, EC 2.5.1.6). Catalysed by S-adenosylmethionine synthetase: metK (V1500_20815).
* cis-beta-D-Glucosyl-2-hydroxycinnamate => cis-2-Hydroxycinnamate. cis-beta-D-Glucosyl-2-hydroxycinnamate + H2O <=> cis-2-Hydroxycinnamate + D-Glucose (R04998, EC 3.2.1.21). Catalysed by beta-glucosidase: V1500_06490.
* 3-Dehydroshikimate => 3,5-Dehydroshikimate. 3-Dehydroshikimate + NADP+ <=> 3,5-Dehydroshikimate + NADPH + H+ (R12885, EC 1.1.1.25). Catalysed by shikimate dehydrogenase: aroE (V1500_19375).

The pathway described above: Biosynthesis of various plant secondary metabolites - Peribacillus sedimenti
KEGG pathway pesi00999
Class: Metabolism > Biosynthesis of other secondary metabolites
